# Alanine, aspartate and glutamate metabolism - Xanthomonas arboricola
KEGG pathway xar00250
Organism: Xanthomonas arboricola (Prokaryotes > Bacteria > other Gammaproteobacteria > Xanthomonas)
The steps and any description are KEGG's general ones. This genome's genes are matched to them by orthology.
Class: Metabolism > Amino acid metabolism

Reactions:
  Succinate semialdehyde => Succinate. Succinate semialdehyde + NAD+ + H2O <=> Succinate + NADH + H+ (R00713, EC 1.2.1.16). Catalysed by succinate-semialdehyde dehydrogenase / glutarate-semialdehyde dehydrogenase: XB05_07230.
  Succinate semialdehyde => Succinate. Succinate semialdehyde + NADP+ + H2O <=> Succinate + NADPH + H+ (R00714, EC 1.2.1.16, 1.2.1.79). Catalysed by succinate-semialdehyde dehydrogenase / glutarate-semialdehyde dehydrogenase: XB05_07230.
  L-Glutamate <=> Ammonia + 2-Oxoglutarate. L-Glutamate + NAD+ + H2O <=> 2-Oxoglutarate + Ammonia + NADH + H+ (R00243, EC 1.4.1.2). Catalysed by glutamate dehydrogenase: XB05_07410.
  L-Glutamate <=> Ammonia + 2-Oxoglutarate. L-Glutamate + NADP+ + H2O <=> 2-Oxoglutarate + Ammonia + NADPH + H+ (R00248, EC 1.4.1.13). Catalysed by glutamate synthase (NADPH) large chain: gltB (XB05_16885); glutamate synthase (NADPH) small chain: XB05_16880.
  L-Glutamine + 2-Oxoglutarate => L-Glutamate. 2 L-Glutamate + NADP+ <=> L-Glutamine + 2-Oxoglutarate + NADPH + H+ (R00114, EC 1.4.1.13). Catalysed by glutamate synthase (NADPH) large chain: gltB; glutamate synthase (NADPH) small chain: XB05_16880.
  L-Glutamate => L-Glutamine. ATP + L-Glutamate + Ammonia <=> ADP + Orthophosphate + L-Glutamine (R00253, EC 6.3.1.2). Catalysed by glutamine synthetase: XB05_07280, XB05_07290, glnA (XB05_17700).
  L-Glutamine => Ammonia + L-Glutamate. L-Glutamine + H2O <=> L-Glutamate + Ammonia (R00256, EC 6.3.5.5). Catalysed by carbamoyl-phosphate synthase large subunit: carB (XB05_04445); carbamoyl-phosphate synthase small subunit: XB05_04435.
  L-Glutamine => Carbamoyl phosphate. 2 ATP + L-Glutamine + HCO3- + H2O <=> 2 ADP + Orthophosphate + L-Glutamate + Carbamoyl phosphate (R00575, EC 6.3.5.5). Catalysed by carbamoyl-phosphate synthase large subunit: carB; carbamoyl-phosphate synthase small subunit: XB05_04435.
  2-Oxoglutaramate => 2-Oxoglutarate. 2-Oxoglutaramate + H2O <=> 2-Oxoglutarate + Ammonia (R00269, EC 3.5.1.3). Catalysed by omega-amidase: XB05_06675.
  L-Glutamine => D-Glucosamine 6-phosphate. L-Glutamine + D-Fructose 6-phosphate <=> L-Glutamate + D-Glucosamine 6-phosphate (R00768, EC 2.6.1.16). Catalysed by glutamine---fructose-6-phosphate transaminase (isomerizing): XB05_12995, XB05_20205.
  L-Glutamine => 5-Phosphoribosylamine. 5-Phosphoribosylamine + Diphosphate + L-Glutamate <=> L-Glutamine + 5-Phospho-alpha-D-ribose 1-diphosphate + H2O (R01072, EC 2.4.2.14). Catalysed by amidophosphoribosyltransferase: XB05_21985.
  (S)-1-Pyrroline-5-carboxylate <=> L-Glutamate. (S)-1-Pyrroline-5-carboxylate + NAD+ + 2 H2O <=> L-Glutamate + NADH + H+ (R00707, EC 1.2.1.88). Catalysed by RHH-type transcriptional regulator, proline utilization regulon repressor / proline dehydrogenase / delta 1-pyrroline-5-carboxylate dehydrogenase: XB05_14410.
  (S)-1-Pyrroline-5-carboxylate <=> L-Glutamate. (S)-1-Pyrroline-5-carboxylate + NADP+ + 2 H2O <=> L-Glutamate + NADPH + H+ (R00708, EC 1.2.1.88). Catalysed by RHH-type transcriptional regulator, proline utilization regulon repressor / proline dehydrogenase / delta 1-pyrroline-5-carboxylate dehydrogenase: XB05_14410.
  L-Alanine <=> Pyruvate. L-Alanine + 2-Oxoglutarate <=> Pyruvate + L-Glutamate (R00258, EC 2.6.1.2). Catalysed by alanine-synthesizing transaminase: XB05_12120.
  2-Oxosuccinamate => Oxaloacetate. 2-Oxosuccinamate + H2O <=> Oxaloacetate + Ammonia (R00348, EC 3.5.1.3). Catalysed by omega-amidase: XB05_06675.
  L-Asparagine => L-Aspartate. L-Asparagine + H2O <=> L-Aspartate + Ammonia (R00485, EC 3.5.1.1). Catalysed by L-asparaginase: XB05_21510; L-asparaginase / beta-aspartyl-peptidase: XB05_17945.
  L-Aspartate <=> L-Asparagine. ATP + L-Aspartate + L-Glutamine + H2O <=> AMP + Diphosphate + L-Asparagine + L-Glutamate (R00578, EC 6.3.5.4). Catalysed by asparagine synthase (glutamine-hydrolysing): asnB (XB05_02165), XB05_02380, XB05_20010.
  L-Aspartate => N6-(1,2-Dicarboxyethyl)-AMP. GTP + IMP + L-Aspartate <=> GDP + Orthophosphate + N6-(1,2-Dicarboxyethyl)-AMP (R01135, EC 6.3.4.4). Catalysed by adenylosuccinate synthase: XB05_00495.
  N6-(1,2-Dicarboxyethyl)-AMP => Fumarate. N6-(1,2-Dicarboxyethyl)-AMP <=> Fumarate + AMP (R01083, EC 4.3.2.2). Catalysed by adenylosuccinate lyase: XB05_02800.
  L-Aspartate => N-Carbamoyl-L-aspartate. Carbamoyl phosphate + L-Aspartate <=> Orthophosphate + N-Carbamoyl-L-aspartate (R01397, EC 2.1.3.2). Catalysed by aspartate carbamoyltransferase catalytic subunit: pyrB (XB05_09325).
  L-Aspartate => N-(L-Arginino)succinate. ATP + L-Citrulline + L-Aspartate <=> AMP + Diphosphate + N-(L-Arginino)succinate (R01954, EC 6.3.4.5). Catalysed by argininosuccinate synthase: XB05_06830.
  N-(L-Arginino)succinate => Fumarate. N-(L-Arginino)succinate <=> Fumarate + L-Arginine (R01086, EC 4.3.2.1). Catalysed by argininosuccinate lyase: XB05_06805.

Compounds on the reference map, across all species:
Ammonia; Pyruvate; L-Glutamate; 2-Oxoglutarate; Oxaloacetate; L-Alanine; Succinate; L-Aspartate; L-Glutamine; Fumarate; L-Asparagine; Citrate; Carbamoyl phosphate; Succinate semialdehyde; 4-Aminobutanoate; D-Glucosamine 6-phosphate; D-Aspartate; N-Carbamoyl-L-aspartate; 2-Oxoglutaramate; N-Acetyl-L-aspartate; 2-Oxosuccinamate; 5-Phosphoribosylamine; N-(L-Arginino)succinate; N6-(1,2-Dicarboxyethyl)-AMP; (S)-1-Pyrroline-5-carboxylate; N-Acetylaspartylglutamate; beta-Citryl-L-glutamate; N-Acetylaspartylglutamylglutamate

Related pathways:
  Glycolysis / Gluconeogenesis; Citrate cycle (TCA cycle); Arginine biosynthesis; Purine metabolism; Pyrimidine metabolism; Glycine, serine and threonine metabolism; Monobactam biosynthesis; Lysine biosynthesis; Arginine and proline metabolism; Histidine metabolism; beta-Alanine metabolism; Cyanoamino acid metabolism; D-Amino acid metabolism; Glutathione metabolism; Amino sugar and nucleotide sugar metabolism; Pyruvate metabolism; Glyoxylate and dicarboxylate metabolism; Butanoate metabolism; C5-Branched dibasic acid metabolism; Nicotinate and nicotinamide metabolism; Pantothenate and CoA biosynthesis; Porphyrin metabolism; Nitrogen metabolism
